A KEGG organism pathway
Organism: Legionella fallonii (Prokaryotes > Bacteria > other Gammaproteobacteria > Legionella)
Derived from the reference map by orthology, which does not show that the pathway is active here.

[Reaction sequence 1]
(1) GTP => Formamidopyrimidine nucleoside triphosphate. GTP + H2O <=> Formamidopyrimidine nucleoside triphosphate (R00428, EC 3.5.4.16). Catalysed by GTP cyclohydrolase IA: folE (LFA_3476).
(2) Formamidopyrimidine nucleoside triphosphate => 2,5-Diaminopyrimidine nucleoside triphosphate. Formamidopyrimidine nucleoside triphosphate + H2O <=> 2,5-Diaminopyrimidine nucleoside triphosphate + Formate (R05046, EC 3.5.4.16). Catalysed by GTP cyclohydrolase IA: folE.
(3) 2,5-Diaminopyrimidine nucleoside triphosphate <=> 2,5-Diamino-6-(5'-triphosphoryl-3',4'-trihydroxy-2'-oxopentyl)-amino-4-oxopyrimidine (R05048, EC 3.5.4.16). Catalysed by GTP cyclohydrolase IA: folE.
(4) 2,5-Diamino-6-(5'-triphosphoryl-3',4'-trihydroxy-2'-oxopentyl)-amino-4-oxopyrimidine => 7,8-Dihydroneopterin 3'-triphosphate. 7,8-Dihydroneopterin 3'-triphosphate + H2O <=> 2,5-Diamino-6-(5'-triphosphoryl-3',4'-trihydroxy-2'-oxopentyl)-amino-4-oxopyrimidine (R04639, EC 3.5.4.16). Catalysed by GTP cyclohydrolase IA: folE.
(5) 7,8-Dihydroneopterin 3'-triphosphate => 6-Carboxy-5,6,7,8-tetrahydropterin. 7,8-Dihydroneopterin 3'-triphosphate + H2O <=> 6-Carboxy-5,6,7,8-tetrahydropterin + Acetaldehyde + Triphosphate (R09959, EC 4.1.2.50). Catalysed by 6-pyruvoyltetrahydropterin/6-carboxytetrahydropterin synthase: LFA_3596.
(6) 6-Carboxy-5,6,7,8-tetrahydropterin => 7-Carboxy-7-carbaguanine. 6-Carboxy-5,6,7,8-tetrahydropterin <=> 7-Carboxy-7-carbaguanine + Ammonia (R10002, EC 4.3.99.3). Catalysed by 7-carboxy-7-deazaguanine synthase: queE (LFA_2248).
(7) 7-Carboxy-7-carbaguanine => 7-Cyano-7-carbaguanine. 2 ATP + Ammonia + 7-Carboxy-7-carbaguanine <=> 2 AMP + 2 Diphosphate + 7-Cyano-7-carbaguanine (R09978, EC 6.3.4.20). Catalysed by 7-cyano-7-deazaguanine synthase: queC (LFA_3617).
(8) 7-Cyano-7-carbaguanine => 7-Aminomethyl-7-carbaguanine. 7-Aminomethyl-7-carbaguanine + 2 NADP+ <=> 7-Cyano-7-carbaguanine + 2 NADPH + 2 H+ (R07605, EC 1.7.1.13). Catalysed by 7-cyano-7-deazaguanine reductase: queF (LFA_3198).

[Reaction sequence 2 (genes listed for only part of it)]
(1) GTP => Formamidopyrimidine nucleoside triphosphate. Reaction R00428 (folE), as in step 1 of reaction sequence 1.
(2) Formamidopyrimidine nucleoside triphosphate => 2,5-Diaminopyrimidine nucleoside triphosphate. Reaction R05046 (folE), as in step 2 of reaction sequence 1.
(3) 2,5-Diaminopyrimidine nucleoside triphosphate => 2,5-Diamino-6-(5'-triphosphoryl-3',4'-trihydroxy-2'-oxopentyl)-amino-4-oxopyrimidine. Reaction R05048 (folE), as in step 3 of reaction sequence 1.
(4) 2,5-Diamino-6-(5'-triphosphoryl-3',4'-trihydroxy-2'-oxopentyl)-amino-4-oxopyrimidine => 7,8-Dihydroneopterin 3'-triphosphate. Reaction R04639 (folE), as in step 4 of reaction sequence 1.
(5) 7,8-Dihydroneopterin 3'-triphosphate => Dihydroneopterin phosphate. Reaction R04638. No gene is listed for this step.
(6) Dihydroneopterin phosphate => 7,8-Dihydroneopterin. Reaction R04621. No gene is listed for this step.
(7) 7,8-Dihydroneopterin => 6-(Hydroxymethyl)-7,8-dihydropterin. 7,8-Dihydroneopterin <=> Glycolaldehyde + 6-(Hydroxymethyl)-7,8-dihydropterin (R03504, EC 4.1.2.25). Catalysed by 7,8-dihydroneopterin aldolase/epimerase/oxygenase: LFA_2232.
(8) 6-(Hydroxymethyl)-7,8-dihydropterin => 6-Hydroxymethyl-7,8-dihydropterin diphosphate. ATP + 6-(Hydroxymethyl)-7,8-dihydropterin <=> AMP + 6-Hydroxymethyl-7,8-dihydropterin diphosphate (R03503, EC 2.7.6.3). Catalysed by 2-amino-4-hydroxy-6-hydroxymethyldihydropteridine diphosphokinase: folK (LFA_1599).
(9) From the product of step 7: 6-(Hydroxymethyl)-7,8-dihydropterin => Dihydropteroate. 6-(Hydroxymethyl)-7,8-dihydropterin + 4-Aminobenzoate <=> Dihydropteroate + H2O (R03066, EC 2.5.1.15). Catalysed by dihydropteroate synthase: folP (LFA_3502).
(10) From the product of step 8: 6-Hydroxymethyl-7,8-dihydropterin diphosphate => Dihydropteroate. 6-Hydroxymethyl-7,8-dihydropterin diphosphate + 4-Aminobenzoate <=> Diphosphate + Dihydropteroate (R03067, EC 2.5.1.15). Catalysed by dihydropteroate synthase: folP.
(11) Dihydropteroate => Dihydrofolate. ATP + Dihydropteroate + L-Glutamate <=> ADP + Orthophosphate + Dihydrofolate (R02237, EC 6.3.2.12, 6.3.2.17). Catalysed by dihydrofolate synthase / folylpolyglutamate synthase: folC (LFA_1268).
(12) Dihydrofolate <=> Tetrahydrofolate. Tetrahydrofolate + NAD+ <=> Dihydrofolate + NADH + H+ (R00936, EC 1.5.1.3). Catalysed by dihydrofolate reductase: folA (LFA_0311). Alternatively: Tetrahydrofolate + NADP+ <=> Dihydrofolate + NADPH + H+ (R00939, EC 1.5.1.3). Catalysed by dihydrofolate reductase: folA.

[Further reactions]
* GTP => 2,5-Diamino-6-(5-phospho-D-ribosylamino)pyrimidin-4(3H)-one. GTP + 4 H2O <=> Formate + 2,5-Diamino-6-(5-phospho-D-ribosylamino)pyrimidin-4(3H)-one + 2 Orthophosphate (R00425, EC 3.5.4.25). Catalysed by 3,4-dihydroxy 2-butanone 4-phosphate synthase / GTP cyclohydrolase II: ribBA (LFA_1120).
* 7,8-Dihydroneopterin 3'-triphosphate => 6-Pyruvoyltetrahydropterin. 7,8-Dihydroneopterin 3'-triphosphate <=> 6-Pyruvoyltetrahydropterin + Triphosphate (R04286, EC 4.2.3.12). Catalysed by 6-pyruvoyltetrahydropterin/6-carboxytetrahydropterin synthase: LFA_3596.
* 7,8-Dihydroneopterin => 7,8-Dihydroxanthopterin. 7,8-Dihydroneopterin + Oxygen <=> 7,8-Dihydroxanthopterin + Formate + Glycolaldehyde (R11037, EC 1.13.11.81). Catalysed by 7,8-dihydroneopterin aldolase/epimerase/oxygenase: LFA_2232.
* 7,8-Dihydroneopterin <=> 7,8-Dihydromonapterin (R11073, EC 5.1.99.8). Catalysed by 7,8-dihydroneopterin aldolase/epimerase/oxygenase: LFA_2232.
* Dihydrofolate <=> Folate. Dihydrofolate + NAD+ <=> Folate + NADH + H+ (R02235, EC 1.5.1.3). Catalysed by dihydrofolate reductase: folA.
* Folate => Tetrahydrofolate. Tetrahydrofolate + 2 NAD+ <=> Folate + 2 NADH + 2 H+ (R00937, EC 1.5.1.3). Catalysed by dihydrofolate reductase: folA.
* Tetrahydrofolate <=> THF-L-glutamate. ATP + Tetrahydrofolate + L-Glutamate <=> ADP + Orthophosphate + THF-L-glutamate (R00942, EC 6.3.2.17). Catalysed by dihydrofolate synthase / folylpolyglutamate synthase: folC.
* Folate => Tetrahydrofolate. Tetrahydrofolate + 2 NADP+ <=> Folate + 2 NADPH + 2 H+ (R00940, EC 1.5.1.3). Catalysed by dihydrofolate reductase: folA.
* Dihydrofolate <=> Folate. Dihydrofolate + NADP+ <=> Folate + NADPH + H+ (R02236, EC 1.5.1.3). Catalysed by dihydrofolate reductase: folA.
* Tetrahydrobiopterin => 4a-Hydroxytetrahydrobiopterin. L-Phenylalanine + Tetrahydrobiopterin + Oxygen <=> L-Tyrosine + 4a-Hydroxytetrahydrobiopterin (R07211, EC 1.14.16.1). Catalysed by phenylalanine-4-hydroxylase: phhA (LFA_2589).
* 4a-Hydroxytetrahydrobiopterin => Dihydrobiopterin. 4a-Hydroxytetrahydrobiopterin <=> Dihydrobiopterin + H2O (R04734, EC 4.2.1.96). Catalysed by 4a-hydroxytetrahydrobiopterin dehydratase: LFA_2187.
* 7,8-Dihydrobiopterin => Tetrahydrobiopterin. Tetrahydrobiopterin + NADP+ <=> 7,8-Dihydrobiopterin + NADPH + H+ (R11765, EC 1.5.1.3, 1.5.1.33). Catalysed by dihydrofolate reductase: folA; pteridine reductase: LFA_3594.
* Chorismate => 4-Amino-4-deoxychorismate. Chorismate + L-Glutamine <=> 4-Amino-4-deoxychorismate + L-Glutamate (R01716, EC 2.6.1.85). Catalysed by para-aminobenzoate synthetase component I: pabB (LFA_1617).
* 4-Amino-4-deoxychorismate => 4-Aminobenzoate. 4-Amino-4-deoxychorismate <=> 4-Aminobenzoate + Pyruvate (R05553, EC 4.1.3.38). Catalysed by 4-amino-4-deoxychorismate lyase: LFA_3384.
* Biopterin => Tetrahydrobiopterin. Tetrahydrobiopterin + 2 NADP+ <=> Biopterin + 2 NADPH + 2 H+ (R01812, EC 1.5.1.33). Catalysed by pteridine reductase: LFA_3594.
* Biopterin => 7,8-Dihydrobiopterin. 7,8-Dihydrobiopterin + NADP+ <=> Biopterin + NADPH + H+ (R12644, EC 1.5.1.33). Catalysed by pteridine reductase: LFA_3594.
* THF-polyglutamate <=> THF-polyglutamate. ATP + THF-polyglutamate(n) + L-Glutamate <=> ADP + Orthophosphate + THF-polyglutamate(n+1) (R04241, EC 6.3.2.17). Catalysed by dihydrofolate synthase / folylpolyglutamate synthase: folC.

This pathway is Folate biosynthesis - Legionella fallonii.
KEGG pathway lfa00790
Class: Metabolism > Metabolism of cofactors and vitamins

[Modules complete in this genome]
* PreQ1 biosynthesis, GTP => 7-Aminomethyl-7-deazaguanine (M00988)
